One subsystem of EMBL GEMs Desulfovibrio hydrothermalis AM13 DSM 14728, a genome-scale metabolic model of Desulfovibrio hydrothermalis AM13 DSM 14728: 32 reactions and 11 genes.
The model file names no subsystems; reactions are grouped by the subsystem or pathway that their identifiers have in BiGG, VMH, KEGG or MetaCyc, so a group may be only a fragment of its pathway.

1. Acyl-CoA dehydrogenase (tetradecanoyl-CoA), EC 1.3.99.3
   FAD + Tetradecanoyl-CoA (n-C14:0CoA) <-> FADH2 + Trans-Tetradec-2-enoyl-CoA  (cytosol)

2. 3-cis-2-trans-enoyl-CoA isomerase, EC 5.3.3.8
   Tetradecenoyl-CoA (n-C14:1CoA) <-> Trans-Tetradec-2-enoyl-CoA  (cytosol)
   Genes: WP_015336270.1

3. 3-hydroxyacyl-CoA dehydratase (3-hydroxytetradecanoyl-CoA), EC 4.2.1.74
   (S)-3-Hydroxytetradecanoyl-CoA <-> H2O + Trans-Tetradec-2-enoyl-CoA  (cytosol)

4. 3-cis-2-trans-enoyl-CoA isomerase, EC 5.3.3.8
   Hexadecenoyl-CoA (n-C16:1CoA) <-> Trans-Hexadec-2-enoyl-CoA  (cytosol)
   Genes: WP_015336270.1

5. Acyl-CoA dehydrogenase (hexadecanoyl-CoA), EC 1.3.99.3
   FAD + Palmitoyl-CoA (n-C16:0CoA) <-> FADH2 + Trans-Hexadec-2-enoyl-CoA  (cytosol)

6. 3-cis-2-trans-enoyl-CoA isomerase, EC 5.3.3.8
   Octadecenoyl-CoA (n-C18:1CoA) <-> Trans-Octadec-2-enoyl-CoA  (cytosol)
   Genes: WP_015336270.1

7. 3-hydroxyacyl-CoA dehydratase (3-hydroxyoctadecanoyl-CoA), EC 4.2.1.134
   (S)-3-Hydroxyoctadecanoyl-CoA <-> H2O + Trans-Octadec-2-enoyl-CoA  (cytosol)
   Genes: WP_015336029.1

8. 3-hydroxyacyl-CoA dehydrogenase (3-oxotetradecanoyl-CoA), EC 1.1.1.35
   (S)-3-Hydroxytetradecanoyl-CoA + NAD+ -> 3-Oxotetradecanoyl-CoA + H+ + NADH  (cytosol)
   Genes: WP_015336270.1

9. Acetyl-CoA C-acyltransferase (dodecanoyl-CoA) (r), EC 2.3.1.9
   Acetyl-CoA + Dodecanoyl-CoA (n-C12:0CoA) <-> 3-Oxotetradecanoyl-CoA + CoA  (cytosol)

10. 3-hydroxyacyl-CoA dehydrogenase (3-oxooctadecanoyl-CoA), EC 1.1.1.35
   (S)-3-Hydroxyoctadecanoyl-CoA + NAD+ -> 3-Oxooctadecanoyl-CoA + H+ + NADH  (cytosol)
   Genes: WP_015336270.1

11. Acetyl-CoA acyltransferase (hexadecanoyl-CoA), (r)
   3-Oxooctadecanoyl-CoA + CoA <-> Acetyl-CoA + Palmitoyl-CoA (n-C16:0CoA)  (cytosol)

12. Acetyl-CoA C-acyltransferase (butanoyl-CoA) (r), EC 2.3.1.9
   Acetyl-CoA + Butanoyl-CoA <-> 3-Oxohexanoyl-CoA + CoA  (cytosol)

13. 3-hydroxyacyl-CoA dehydrogenase (3-oxohexanoyl-CoA), EC 1.1.1.35
   3-Oxohexanoyl-CoA + H+ + NADH <-> (S)-3-Hydroxyhexanoyl-CoA + NAD+  (cytosol)

14. 3-hydroxyacyl-CoA dehydrogenase (3-oxohexanoyl-CoA), EC 1.1.1.35
   (S)-3-Hydroxyhexanoyl-CoA + NAD+ -> 3-Oxohexanoyl-CoA + H+ + NADH  (cytosol)
   Genes: WP_015336270.1

15. Acetyl-CoA C-acyltransferase (hexanoyl-CoA) (r), EC 2.3.1.9
   Acetyl-CoA + Hexanoyl-CoA (n-C6:0CoA) <-> 3-Oxooctanoyl-CoA + CoA  (cytosol)

16. 3-hydroxyacyl-CoA dehydrogenase (3-oxooctanoyl-CoA), EC 1.1.1.35
   3-Oxooctanoyl-CoA + H+ + NADH <-> (S)-3-Hydroxyoctanoyl-CoA + NAD+  (cytosol)

17. 3-hydroxyacyl-CoA dehydrogenase (3-oxooctanoyl-CoA), EC 1.1.1.35
   (S)-3-Hydroxyoctanoyl-CoA + NAD+ -> 3-Oxooctanoyl-CoA + H+ + NADH  (cytosol)
   Genes: WP_015336270.1

18. Acetyl-CoA carboxylase, EC 6.4.1.2
   Acetyl-CoA + ATP + Bicarbonate -> ADP + H+ + Malonyl-CoA + Phosphate  (cytosol)

19. Malonyl-CoA-ACP transacylase, EC 2.3.1.86
   Acyl carrier protein + Malonyl-CoA <-> CoA + Malonyl-[acyl-carrier protein]  (cytosol)
   Genes: WP_015335765.1 or (WP_015335144.1 and WP_015335765.1)

20. Beta-ketoacyl-ACP synthase, EC 2.3.1.86
   Acetyl-ACP + H+ + Malonyl-[acyl-carrier protein] -> Acyl carrier protein + Acetoacetyl-ACP + CO2  (cytosol)
   Genes: WP_015335142.1 or WP_015335145.1 or WP_015335794.1 or WP_015336023.1 or WP_015336040.1 or WP_027177358.1

21. Acetyl-CoA ACP transacylase, EC 2.3.1.86
   Acyl carrier protein + Acetyl-CoA <-> Acetyl-ACP + CoA  (cytosol)
   Genes: WP_015335142.1 or WP_015335145.1 or WP_015336023.1 or (WP_015335144.1 and WP_015335794.1)

22. Beta-ketoacyl-ACP synthase (2), EC 2.3.1.180
   Acetyl-CoA + H+ + Malonyl-[acyl-carrier protein] -> Acetoacetyl-ACP + CO2 + CoA  (cytosol)
   Genes: WP_015335142.1 or WP_015335145.1 or WP_015335794.1 or WP_015336023.1

23. 3-hydroxy-myristoyl-ACP synthesis
   Dodecanoyl-ACP (n-C12:0ACP) + 2 H+ + Malonyl-[acyl-carrier protein] + NADPH -> (R)-3-Hydroxytetradecanoyl-[acyl-carrier protein] + Acyl carrier protein + CO2 + NADP+  (cytosol)
   Genes: (WP_015336040.1 and WP_015336041.1) or (WP_015336041.1 and WP_027177358.1)

24. Malonyl-ACP decarboxylase, EC 4.1.1.87
   H+ + Malonyl-[acyl-carrier protein] -> Acetyl-ACP + CO2  (cytosol)
   Genes: WP_015335142.1 or WP_015335145.1 or WP_015336023.1 or WP_015336040.1

25. 3-hydroxyacyl-CoA dehydrogenase (acetoacetyl-CoA), EC 1.1.1.35
   Acetoacetyl-CoA + H+ + NADH <-> (S)-3-Hydroxybutanoyl-CoA + NAD+  (cytosol)

26. 3-hydroxyacyl-CoA dehydrogenase (acetoacetyl-CoA), EC 1.1.1.35
   (S)-3-Hydroxybutanoyl-CoA + NAD+ -> Acetoacetyl-CoA + H+ + NADH  (cytosol)
   Genes: WP_015336270.1

27. 3-hydroxyacyl-CoA dehydrogenase (3-oxodecanoyl-CoA), EC 1.1.1.35
   3-Oxodecanoyl-CoA + H+ + NADH <-> (S)-3-Hydroxydecanoyl-CoA + NAD+  (cytosol)

28. 3-hydroxyacyl-CoA dehydrogenase (3-oxodecanoyl-CoA), EC 1.1.1.35
   (S)-3-Hydroxydecanoyl-CoA + NAD+ -> 3-Oxodecanoyl-CoA + H+ + NADH  (cytosol)
   Genes: WP_015336270.1

29. 3-hydroxyacyl-CoA dehydrogenase (3-oxododecanoyl-CoA), EC 1.1.1.35
   3-Oxododecanoyl-CoA + H+ + NADH <-> (S)-3-Hydroxydodecanoyl-CoA + NAD+  (cytosol)

30. 3-hydroxyacyl-CoA dehydrogenase (3-oxododecanoyl-CoA), EC 1.1.1.35
   (S)-3-Hydroxydodecanoyl-CoA + NAD+ -> 3-Oxododecanoyl-CoA + H+ + NADH  (cytosol)
   Genes: WP_015336270.1

31. 3-hydroxyacyl-CoA dehydrogenase (3-oxohexadecanoyl-CoA), EC 1.1.1.35
   3-Oxohexadecanoyl-CoA + H+ + NADH <-> (S)-3-Hydroxyhexadecanoyl-CoA + NAD+  (cytosol)

32. 3-hydroxyacyl-CoA dehydrogenase (3-oxohexadecanoyl-CoA), EC 1.1.1.35
   (S)-3-Hydroxyhexadecanoyl-CoA + NAD+ -> 3-Oxohexadecanoyl-CoA + H+ + NADH  (cytosol)
   Genes: WP_015336270.1

Genes: WP_015335142.1, WP_015335145.1, WP_015336023.1, WP_015335144.1, WP_015335794.1, WP_015336270.1, WP_015336029.1, WP_015336040.1, WP_027177358.1, WP_015336041.1, WP_015335765.1

Subsystem: Membrane Lipid Metabolism